A KEGG organism pathway
Organism: Rothia terrae (Prokaryotes > Bacteria > Actinomycetota > Rothia)
Projected from a reference pathway through KEGG orthologs, so not all of it need apply to this organism.

Reaction sequence 1:
Step 1: beta-D-Glucose 6-phosphate => D-Glucono-1,5-lactone 6-phosphate. beta-D-Glucose 6-phosphate + NADP+ <=> D-Glucono-1,5-lactone 6-phosphate + NADPH + H+ (R02736, EC 1.1.1.363, 1.1.1.49). Catalysed by glucose-6-phosphate 1-dehydrogenase: IDM49_06680. Alternatively: beta-D-Glucose 6-phosphate + NAD+ <=> D-Glucono-1,5-lactone 6-phosphate + NADH + H+ (R10907, EC 1.1.1.363). Catalysed by glucose-6-phosphate 1-dehydrogenase: IDM49_06680.
Step 2: D-Glucono-1,5-lactone 6-phosphate => 6-Phospho-D-gluconate. D-Glucono-1,5-lactone 6-phosphate + H2O <=> 6-Phospho-D-gluconate (R02035, EC 3.1.1.31). Catalysed by 6-phosphogluconolactonase: pgl (IDM49_06690).
Step 3: 6-Phospho-D-gluconate => D-Ribulose 5-phosphate. 6-Phospho-D-gluconate + NADP+ <=> D-Ribulose 5-phosphate + CO2 + NADPH + H+ (R01528, EC 1.1.1.44). Catalysed by 6-phosphogluconate dehydrogenase: gndA (IDM49_05245). Alternatively: 6-Phospho-D-gluconate + NAD+ <=> D-Ribulose 5-phosphate + CO2 + NADH + H+ (R10221, EC 1.1.1.343). Catalysed by 6-phosphogluconate dehydrogenase: gndA.
Step 4: D-Ribulose 5-phosphate <=> D-Xylulose 5-phosphate (R01529, EC 5.1.3.1). Catalysed by ribulose-phosphate 3-epimerase: rpe (IDM49_07105).
Step 5: From the product of step 3: D-Ribulose 5-phosphate <=> D-Ribose 5-phosphate. D-Ribose 5-phosphate <=> D-Ribulose 5-phosphate (R01056, EC 5.3.1.6). Catalysed by ribose 5-phosphate isomerase B: IDM49_05345.
Step 6: D-Ribose 5-phosphate + D-Xylulose 5-phosphate <=> Sedoheptulose 7-phosphate + D-Glyceraldehyde 3-phosphate. Sedoheptulose 7-phosphate + D-Glyceraldehyde 3-phosphate <=> D-Ribose 5-phosphate + D-Xylulose 5-phosphate (R01641, EC 2.2.1.1). Catalysed by transketolase: IDM49_06670.
Step 7: Sedoheptulose 7-phosphate + D-Glyceraldehyde 3-phosphate <=> D-Erythrose 4-phosphate + D-Fructose 6-phosphate (R08575, EC 2.2.1.2). Catalysed by transaldolase: tal (IDM49_06675).
Step 8: D-Erythrose 4-phosphate + D-Xylulose 5-phosphate <=> D-Fructose 6-phosphate + D-Glyceraldehyde 3-phosphate. D-Fructose 6-phosphate + D-Glyceraldehyde 3-phosphate <=> D-Erythrose 4-phosphate + D-Xylulose 5-phosphate (R01067, EC 2.2.1.1). Catalysed by transketolase: IDM49_06670.
Step 9: D-Fructose 6-phosphate <=> alpha-D-Glucose 6-phosphate. alpha-D-Glucose 6-phosphate <=> D-Fructose 6-phosphate (R13199, EC 5.3.1.9). Catalysed by glucose-6-phosphate isomerase: pgi (IDM49_03940).
Step 10: alpha-D-Glucose 6-phosphate <=> beta-D-Glucose 6-phosphate (R02739, EC 5.3.1.9). Catalysed by glucose-6-phosphate isomerase: pgi.

Reaction sequence 2 (genes listed for only part of it):
Step 1: D-Ribulose 5-phosphate + Formaldehyde <=> D-arabino-Hex-3-ulose 6-phosphate. Reaction R05338. No gene is listed for this step.
Step 2: D-arabino-Hex-3-ulose 6-phosphate <=> D-Fructose 6-phosphate. Reaction R05339. No gene is listed for this step.
Step 3: D-Fructose 6-phosphate => D-Fructose 1,6-bisphosphate. ATP + D-Fructose 6-phosphate <=> ADP + D-Fructose 1,6-bisphosphate (R00756, EC 2.7.1.11). Catalysed by ATP-dependent phosphofructokinase / diphosphate-dependent phosphofructokinase: IDM49_03000.
Step 4: D-Fructose 1,6-bisphosphate <=> D-Glyceraldehyde 3-phosphate. D-Fructose 1,6-bisphosphate <=> Glycerone phosphate + D-Glyceraldehyde 3-phosphate (R01068, EC 4.1.2.13). Catalysed by fructose-bisphosphate aldolase, class II: fbaA (IDM49_01310).

Further reactions:
* D-Ribose 5-phosphate <=> 5-Phospho-alpha-D-ribose 1-diphosphate. ATP + D-Ribose 5-phosphate <=> AMP + 5-Phospho-alpha-D-ribose 1-diphosphate (R01049, EC 2.7.6.1). Catalysed by ribose-phosphate pyrophosphokinase: IDM49_08900.
* D-Fructose 6-phosphate <=> D-Fructose 1,6-bisphosphate. Diphosphate + D-Fructose 6-phosphate <=> Orthophosphate + D-Fructose 1,6-bisphosphate (R00764, EC 2.7.1.90). Catalysed by ATP-dependent phosphofructokinase / diphosphate-dependent phosphofructokinase: IDM49_03000.
* D-Fructose 1,6-bisphosphate => D-Fructose 6-phosphate. D-Fructose 1,6-bisphosphate + H2O <=> D-Fructose 6-phosphate + Orthophosphate (R00762, EC 3.1.3.11). Catalysed by fructose-1,6-bisphosphatase II: glpX (IDM49_09015).
* alpha-D-Glucose 6-phosphate <=> beta-D-Fructose 6-phosphate (R02740, EC 5.3.1.9). Catalysed by glucose-6-phosphate isomerase: pgi.
* D-Gluconic acid => 6-Phospho-D-gluconate. ATP + D-Gluconic acid <=> ADP + 6-Phospho-D-gluconate (R01737, EC 2.7.1.12). Catalysed by gluconokinase: IDM49_00455.
* D-Ribose <=> D-Ribose 5-phosphate. ATP + D-Ribose <=> ADP + D-Ribose 5-phosphate (R01051, EC 2.7.1.15). Catalysed by ribokinase: rbsK (IDM49_09305).
* alpha-D-Ribose 1-phosphate <=> D-Ribose 5-phosphate (R01057, EC 5.4.2.2). Catalysed by phosphoglucomutase: IDM49_01260.
* Deoxyribose <=> 2-Deoxy-D-ribose 5-phosphate. 2-Deoxy-D-ribose 5-phosphate + ADP <=> Deoxyribose + ATP (R02750, EC 2.7.1.15, 2.7.1.229). Catalysed by ribokinase: rbsK.

Name of this pathway: Pentose phosphate pathway - Rothia terrae
KEGG pathway rter00030
Class: Metabolism > Carbohydrate metabolism

Modules complete in this genome:
* Pentose phosphate pathway (Pentose phosphate cycle) (M00004)
* PRPP biosynthesis, ribose-5P => PRPP (M00005)
* Pentose phosphate pathway, oxidative phase, glucose-6P => ribulose-5P (M00006)
* Pentose phosphate pathway, non-oxidative phase, fructose-6P => ribose-5P (M00007)
